Organism: Phyllostachys edulis

Inferred computationally, by protein orthology, from the curated rice pathway; names of forms and residue numbers follow that pathway's proteins.

Steps (the source gives no order; links and order are inferred where one step's product is used by another):

Step 1: conversion of active PHYB into inactive PHYB
Equation: Homologues of PrB (active) -> Homologues of PrB (inactive)
Compartment: cytosol
Positive regulators: Far-red light
Where:
  Homologues of PrB = any of PH01000013G2230, PH01000013G2240
  Far-red light = photon
Followed by: step 3, step 2

Step 2: conversion of inactive PHYB into active PHYB
Equation: Homologues of PrB (inactive) -> Homologues of PrB (active)
Compartment: cytosol
Positive regulators: Red light
Inhibitors (-): Homologues of ELF3
Where:
  Red light = photon
  Homologues of ELF3 = any of PH01000410G0960, PH01000391G0450
Followed by: step 3, step 1

Step 3: translocation of PHYB from cytosol to nucleoplasm
Equation: Homologues of PrB [cytosol] -> Homologues of PfrB [nucleoplasm]
Where:
  Homologues of PfrB = any of PH01000013G2230, PH01000013G2240

Step 4: Expression of ELF3
Outputs: Homologues of ELF3
Compartment: nucleoplasm
Followed by: step 5

Step 5: Expression of PRR95
Outputs: Homologues of PRR95
Compartment: nucleoplasm
Inhibitors (-): Homologues of ELF3
Where:
  Homologues of PRR95 = any of PH01000754G0120, PH01001759G0140, PH01000060G1060, PH01002431G0090

Step 6: Expression of PRR1/TOC1
Outputs: Homologues of TOC1
Compartment: nucleoplasm
Positive regulators: Homologues of OsGI
Where:
  Homologues of TOC1 = any of PH01000345G0790, PH01003618G0130
  Homologues of OsGI = any of PH01001722G0270, PH01002142G0290
Followed by: step 9

Step 7: Formation of FKF1:GI complex under blue light
Equation: Homologues of FKF1 + Homologues of OsGI -> FKF1:GI
Compartment: nucleoplasm
Catalysed by: Homologues of FKF1, blue light photoreceptor activity
Where:
  Homologues of FKF1 = any of PH01000836G0340, PH01000114G1110, PH01007024G0030, PH01002213G0250, PH01002958G0010
  FKF1:GI = complex of Homologues of FKF1, Homologues of OsGI
Followed by: step 9

Step 8: Stabilization of ZTL
Equation: Homologues of FKF1 + Homologues of OsGI -> FKF1:GI
Compartment: nucleoplasm
Catalysed by: Homologues of FKF1, blue light photoreceptor activity
Followed by: step 9

Step 9: ubiquitin mediated degradation of TOC1
Inputs: Homologues of TOC1
Compartment: nucleoplasm
Inhibitors (-): FKF1:GI

Step 10: ubiquitin mediated degradation of GI protein
Inputs: Homologues of OsGI
Compartment: nucleoplasm
Inhibitors (-): COP1:ELF3
Where:
  COP1:ELF3 = complex of Ghost homologue of COP1, Homologues of ELF3

Participating genes (17): PH01000013G2230, PH01000013G2240, PH01000060G1060, PH01000114G1110, PH01000345G0790, PH01000391G0450, PH01000410G0960, PH01000754G0120, PH01000836G0340, PH01001722G0270, PH01001759G0140, PH01002142G0290, PH01002213G0250, PH01002431G0090, PH01002958G0010, PH01003618G0130, PH01007024G0030

Name of the pathway: Circadian rhythm
Plant Reactome R-PED-8933811; GO: circadian rhythm (GO:0007623)